Methylglyoxal degradation in Alectoria fallacina

Class: Secondary metabolite metabolism. Proteins placed by automatic annotation (unreviewed entries).

Sub-pathway: (R)-lactate from methylglyoxal
Step 2 of 2: hydroxyacylglutathione hydrolase (EC 3.1.2.6). Genes: GLO2 (ALECFALPRED_010389, A0A8H3ICQ8)
  an S-(2-hydroxyacyl)glutathione + H2O = a 2-hydroxy carboxylate + glutathione + H(+) [RHEA:21864]

Not placed at a step:
Other members. Genes: GLO1 (ALECFALPRED_006007, A0A8H3END2)
